Predicted complex BEX2-CCDC28B-HDGFL3-POU4F3 and others
Organism: Homo sapiens
Complex Portal accession: CPX-24724

Components:
S100A4 (Protein S100-A4, UniProt P26447)
POU4F3 (POU domain, class 4, transcription factor 3, UniProt Q15319)
CCDC28B (Coiled-coil domain-containing protein 28B, UniProt Q9BUN5)
BEX2 (Protein BEX2, UniProt Q9BXY8)
HDGFL3 (Hepatoma-derived growth factor-related protein 3, UniProt Q9Y3E1)

hu.MAP: huMAP3_12292.1
Evidence: machine learning method evidence used in automatic assertion (ECO:0008004)